Selenocysteinyl-tRNA(Sec) biosynthesis in Grimontia marina

Class: Aminoacyl-tRNA biosynthesis. Proteins placed by automatic annotation (unreviewed entries).

Sub-pathway: L-seryl-tRNA(Sec) from L-serine and tRNA(Sec)
Step 1 of 1: serine--tRNA ligase (EC 6.1.1.11). Genes: serS (GMA8713_04381, A0A128FHS7)
  tRNA(Sec) + L-serine + ATP = L-seryl-tRNA(Sec) + AMP + diphosphate + H(+) [RHEA:42580]
  tRNA(Ser) + L-serine + ATP = L-seryl-tRNA(Ser) + AMP + diphosphate + H(+) [RHEA:12292]
